Hydrogen sulfide biosynthesis in Pectobacterium atrosepticum SCRI1043

Class: Sulfur metabolism. Proteins placed by automatic annotation (unreviewed entries).

Sub-pathway: sulfite from sulfate
Step 1 of 3: sulfate adenylyltransferase (EC 2.7.7.4). Genes: cysN (ECA3542, Q6D1A6)
  sulfate + ATP + H(+) = adenosine 5'-phosphosulfate + diphosphate [RHEA:18133]
Step 2 of 3: adenylyl-sulfate kinase (EC 2.7.1.25). Genes: cysC (ECA3541, Q6D1A7)
  adenosine 5'-phosphosulfate + ATP = 3'-phosphoadenylyl sulfate + ADP + H(+) [RHEA:24152]
